(R,R)-butane-2,3-diol biosynthesis in Penicillium oxalicum 114-2

Class: Polyol metabolism. Proteins placed by automatic annotation (unreviewed entries).

Sub-pathway: (R,R)-butane-2,3-diol from pyruvate
Step 2 of 3: acetolactate decarboxylase (EC 4.1.1.5). Genes: PDE_06742 (S7ZN78)
  (2S)-2-acetolactate + H(+) = (R)-acetoin + CO2 [RHEA:21580]
